Urea cycle in Aspergillus eucalypticola CBS 122712

Class: Nitrogen metabolism. Proteins placed by automatic annotation (unreviewed entries).

Sub-pathway: L-ornithine and urea from L-arginine
Step 1 of 1: arginase (EC 3.5.3.1). Genes: BO83DRAFT_369144 (A0A317UTI9)
  L-arginine + H2O = urea + L-ornithine [RHEA:20569]
